Organism: Aegilops tauschii
Source: PlantRegMap
Method: promoter scan with the factor's binding motif, no further support

Genes with the motif in their promoter (107):
F775_13365, F775_28561, F775_30670, F775_11229, F775_19006, F775_24396, F775_30709, F775_16954, F775_15343, F775_14335, F775_43213, F775_16742, F775_01855, F775_31103, F775_28612, EPlATAG00000002188, F775_21540, F775_31574, F775_31278, F775_30838, F775_01456, F775_20561, F775_16308, F775_01331, F775_17794,
F775_14726, EPlATAG00000000030, F775_30862, F775_26992, F775_04911, F775_23120, F775_31475, F775_28416, F775_30152, F775_19031, F775_05500, F775_26167, EPlATAG00000002024, F775_05355, F775_17987, F775_07366, F775_05202, F775_17019, F775_10074, F775_29321, F775_30354, F775_16143, F775_17170, F775_00069, F775_10124,
F775_13884, F775_24324, F775_03048, F775_31786, F775_18948, F775_00610, F775_15329, F775_17621, F775_30219, F775_26789, F775_10095, F775_30853, F775_04889, F775_01614, F775_14450, F775_22600, F775_22681, F775_07258, F775_44074, F775_20639, F775_04933, F775_14272, F775_05555, F775_15869, F775_10071,
F775_13530, F775_31929, F775_26800, F775_05893, F775_31729, EPlATAG00000000679, F775_03419, F775_24727, F775_04507, F775_17247, F775_08374, F775_17599, F775_17607, F775_04022, F775_19790, F775_23738, F775_27950, F775_24066, F775_02338, F775_17293, F775_19399, F775_04338, F775_11538, F775_00960, F775_08461,
F775_17174, F775_26191, F775_28689, EPlATAG00000000029, F775_18957, F775_13973, F775_26577

Regulon: F775_25468 targets
